# Ether lipid metabolism - Carica papaya (papaya)
KEGG pathway cpap00565
Organism: Carica papaya (papaya) (Eukaryotes > Plants > Eudicots > Papaya family)
Genes are placed on KEGG's reference pathway by orthology. The organism may not use every step.
Class: Metabolism > Lipid metabolism

## Reactions
- O-1-Alk-1-enyl-2-acyl-sn-glycero-3-phosphoethanolamine => 1-(1-Alkenyl)-sn-glycero-3-phosphoethanolamine. O-1-Alk-1-enyl-2-acyl-sn-glycero-3-phosphoethanolamine + H2O <=> 1-(1-Alkenyl)-sn-glycero-3-phosphoethanolamine + Carboxylate (R07379, EC 3.1.1.4). Catalysed by secretory phospholipase A2: PLA2-ALPHA (110809822); TAG lipase / steryl ester hydrolase / phospholipase A2 / LPA acyltransferase: SDP1 (110822621).
- O-1-Alk-1-enyl-2-acyl-sn-glycero-3-phosphoethanolamine => 1-Alkenyl-2-acylglycerol. O-1-Alk-1-enyl-2-acyl-sn-glycero-3-phosphoethanolamine + H2O <=> 1-Alkenyl-2-acylglycerol + Ethanolamine phosphate (R07381, EC 3.1.4.3). Catalysed by phospholipase C: NPC2 (110807960), NPC1 (110810002), NPC6 (110820422), 110825951.
- O-1-Alk-1-enyl-2-acyl-sn-glycero-3-phosphoethanolamine <=> 1-Alkenyl-2-acylglycerol. O-1-Alk-1-enyl-2-acyl-sn-glycero-3-phosphoethanolamine + CMP <=> 1-Alkenyl-2-acylglycerol + CDP-ethanolamine (R07384, EC 2.7.8.1). Catalysed by ethanolaminephosphotransferase: AAPT1 (110824047).
- O-1-Alk-1-enyl-2-acyl-sn-glycero-3-phosphoethanolamine => 2-Acyl-1-(1-alkenyl)-sn-glycero-3-phosphate. O-1-Alk-1-enyl-2-acyl-sn-glycero-3-phosphoethanolamine + H2O <=> 2-Acyl-1-(1-alkenyl)-sn-glycero-3-phosphate + Ethanolamine (R07385, EC 3.1.4.4). Catalysed by phospholipase D1/2: PLDEPSILON (110808897), PLDP1 (110815025), 110815377, 110817494, 110818224, 110819564, 110821019, PLDDELTA (110822514), 110826223; phospholipase D3/4: 110809236.
- 1-Organyl-2-lyso-sn-glycero-3-phosphocholine => 2-Acetyl-1-alkyl-sn-glycero-3-phosphocholine. Acetyl-CoA + 1-Organyl-2-lyso-sn-glycero-3-phosphocholine <=> CoA + 2-Acetyl-1-alkyl-sn-glycero-3-phosphocholine (R03437, EC 2.3.1.67). Catalysed by lysophosphatidylcholine acyltransferase / lyso-PAF acetyltransferase: 110819447; lysophospholipid acyltransferase: 110817487.
- 1-Organyl-2-lyso-sn-glycero-3-phosphocholine => 1-Radyl-2-acyl-sn-glycero-3-phosphocholine. Acyl-CoA + 1-Organyl-2-lyso-sn-glycero-3-phosphocholine <=> CoA + 1-Radyl-2-acyl-sn-glycero-3-phosphocholine (R03438, EC 2.3.1.23). Catalysed by lysophosphatidylcholine acyltransferase / lyso-PAF acetyltransferase: 110819447.
- 1-Radyl-2-acyl-sn-glycero-3-phosphocholine => 1-Organyl-2-lyso-sn-glycero-3-phosphocholine. 1-Radyl-2-acyl-sn-glycero-3-phosphocholine + H2O <=> 1-Organyl-2-lyso-sn-glycero-3-phosphocholine + Carboxylate (R07387, EC 3.1.1.4). Catalysed by secretory phospholipase A2: PLA2-ALPHA; TAG lipase / steryl ester hydrolase / phospholipase A2 / LPA acyltransferase: SDP1.
- 1-Alkyl-2-acylglycerol => 1-Alkyl-2-acylglycerophosphoethanolamine. CDP-ethanolamine + 1-Alkyl-2-acylglycerol <=> CMP + 1-Alkyl-2-acylglycerophosphoethanolamine (R06364, EC 2.7.8.1). Catalysed by ethanolaminephosphotransferase: AAPT1.
